Pathway: D-Amino acid metabolism - Thermoproteus tenax
KEGG pathway ttn00470
Organism: Thermoproteus tenax (Prokaryotes > Archaea > Thermoproteota > Thermoproteus)
Genes are placed on KEGG's reference pathway by orthology. The organism may not use every step.
Class: Metabolism > Metabolism of other amino acids

[Reactions]
- D-Glutamine => D-Glutamate. D-Glutamine + H2O <=> D-Glutamate + Ammonia (R01579, EC 3.5.1.2). Catalysed by phosphoribosylformylglycinamidine synthase subunit PurQ / glutaminase: purQ (TTX_1962).
- D-Proline => 1-Pyrroline-2-carboxylate. D-Proline + Acceptor <=> 1-Pyrroline-2-carboxylate + Reduced acceptor (R09496, EC 1.5.99.13). Catalysed by D-proline dehydrogenase: dadA (TTX_1315), TTX_1450.
